Gluconeogenesis in Bradyrhizobium amphicarpaeae

Class: Carbohydrate biosynthesis. Proteins placed by automatic annotation (unreviewed entries).

Member: triose-phosphate isomerase (EC 5.3.1.1). Genes: tpiA (CIT40_16490, A0A2U8PUI8)
  D-glyceraldehyde 3-phosphate = dihydroxyacetone phosphate [RHEA:18585]
Member: phosphoenolpyruvate carboxykinase (ATP) (EC 4.1.1.49). Genes: pckA (CIT40_02120, A0A2U8PP30)
  oxaloacetate + ATP = phosphoenolpyruvate + ADP + CO2 [RHEA:18617]
